Organism: Pedobacter insulae. Proteins placed by automatic annotation (unreviewed entries).

Sub-pathway: UDP from UMP (UMPK route)
Step 1 of 1: UMP kinase (EC 2.7.4.22). Genes: pyrH (SAMN04489864_105302, A0A1I2XL70)
  UMP + ATP = UDP + ADP [RHEA:24400]

Sub-pathway: CTP from UDP
Step 2 of 2: CTP synthase (glutamine hydrolyzing) (EC 6.3.4.2). Genes: pyrG (SAMN04489864_11438, A0A1I3AG46)
  UTP + L-glutamine + ATP + H2O = CTP + L-glutamate + ADP + phosphate + 2 H(+) [RHEA:26426]
  L-glutamine + H2O = L-glutamate + NH4(+) [RHEA:15889]
  UTP + NH4(+) + ATP = CTP + ADP + phosphate + 2 H(+) [RHEA:16597]

Pathway: CTP biosynthesis via de novo pathway (pyrimidine metabolism) in Pedobacter insulae.
